Organism: Physcomitrium patens
Source: MapMan bin assignment (MapMan store resource 542)

Genes assigned to this bin (1):
- pp3c9_4400v3.1

MapMan bin: Chromatin organisation > histone chaperone activities > FACT histone chaperone complex > component SSRP
Identifier: 12.2.2.2
Parent bin: Chromatin organisation > histone chaperone activities > FACT histone chaperone complex
